A KEGG organism pathway
Organism: Marinitoga piezophila (Prokaryotes > Bacteria > Thermotogota > Marinitoga)
Derived from the reference map by orthology, which does not show that the pathway is active here.

Reaction sequence 1 (genes listed for only part of it)
Step 1: Cob(II)yrinate a,c diamide => Adenosyl cobyrinate a,c diamide. 2 ATP + 2 Cob(II)yrinate a,c diamide + [Reduced NADPH---hemoprotein reductase] <=> 2 Triphosphate + 2 Adenosyl cobyrinate a,c diamide + [Oxidized NADPH---hemoprotein reductase] (R12184, EC 2.5.1.17). Catalysed by cob(I)alamin adenosyltransferase: Marpi_0497.
Step 2: Adenosyl cobyrinate a,c diamide => Adenosyl cobyrinate hexaamide. Reaction R05225. No gene is listed for this step.
Step 3: Adenosyl cobyrinate hexaamide => Adenosyl cobinamide. Reaction R07302. No gene is listed for this step.
Step 4: Adenosyl cobinamide => Adenosyl cobinamide phosphate. Adenosyl cobinamide + ATP <=> Adenosyl cobinamide phosphate + ADP (R05221, EC 2.7.1.156). Catalysed by adenosylcobinamide kinase / adenosylcobinamide-phosphate guanylyltransferase: Marpi_1645. Alternatively: Adenosyl cobinamide + GTP <=> Adenosyl cobinamide phosphate + GDP (R06558, EC 2.7.1.156). Catalysed by adenosylcobinamide kinase / adenosylcobinamide-phosphate guanylyltransferase: Marpi_1645.
Step 5: Adenosyl cobinamide phosphate => Adenosine-GDP-cobinamide. Adenosyl cobinamide phosphate + GTP <=> Adenosine-GDP-cobinamide + Diphosphate (R05222, EC 2.7.7.62). Catalysed by adenosylcobinamide kinase / adenosylcobinamide-phosphate guanylyltransferase: Marpi_1645.
Step 6: New starting compound: Dimethylbenzimidazole => N1-(5-Phospho-alpha-D-ribosyl)-5,6-dimethylbenzimidazole. Reaction R04148. No gene is listed for this step.
Step 7: N1-(5-Phospho-alpha-D-ribosyl)-5,6-dimethylbenzimidazole => alpha-Ribazole. N1-(5-Phospho-alpha-D-ribosyl)-5,6-dimethylbenzimidazole + H2O <=> alpha-Ribazole + Orthophosphate (R04594, EC 3.1.3.73). Catalysed by alpha-ribazole phosphatase: Marpi_1647.
Step 8: Adenosine-GDP-cobinamide + alpha-Ribazole => Cobamide coenzyme. Cobamide coenzyme + GMP <=> Adenosine-GDP-cobinamide + alpha-Ribazole (R05223, EC 2.7.8.26). Catalysed by adenosylcobinamide-GDP ribazoletransferase: Marpi_1646.

Further reactions
Protoporphyrinogen IX => Protoporphyrin. Protoporphyrinogen IX + 3 Quinone <=> Protoporphyrin + 3 Hydroquinone (R09489, EC 1.3.5.3). Catalysed by menaquinone-dependent protoporphyrinogen oxidase: Marpi_2080.
Cob(I)yrinate a,c diamide => Adenosyl cobyrinate a,c diamide. Cob(I)yrinate a,c diamide + ATP <=> Adenosyl cobyrinate a,c diamide + Triphosphate (R05220, EC 2.5.1.17). Catalysed by cob(I)alamin adenosyltransferase: Marpi_0497.
Cob(I)alamin => Cobamide coenzyme. ATP + Cob(I)alamin <=> Triphosphate + Cobamide coenzyme (R01492, EC 2.5.1.17). Catalysed by cob(I)alamin adenosyltransferase: Marpi_0497.
Cobinamide => Adenosyl cobinamide. ATP + Cobinamide <=> Triphosphate + Adenosyl cobinamide (R07268, EC 2.5.1.17). Catalysed by cob(I)alamin adenosyltransferase: Marpi_0497.

Name of this pathway: Porphyrin metabolism - Marinitoga piezophila
KEGG pathway mpz00860
Class: Metabolism > Metabolism of cofactors and vitamins
